Organism: Homo sapiens

Components:
PLAC8L1 (PLAC8-like protein 1, UniProt A1L4L8)
FAM135B (Protein FAM135B, UniProt Q49AJ0)
ZDHHC17 (Palmitoyltransferase ZDHHC17, UniProt Q8IUH5)
AOPEP (Aminopeptidase O, UniProt Q8N6M6)
ACRBP (Acrosin-binding protein, UniProt Q8NEB7)
PLSCR4 (Phospholipid scramblase 4, UniProt Q9NRQ2)

hu.MAP: huMAP3_14316.1
Evidence: machine learning method evidence used in automatic assertion (ECO:0008004)

Complex: Predicted complex ACRBP-AOPEP-FAM135B-PLAC8L1 and others
Complex Portal accession: CPX-18957